Organism: Sulfurimonas gotlandica GD1. Proteins placed by automatic annotation (unreviewed entries).

Member: molybdopterin synthase (EC 2.8.1.12). Genes: moaE (SMGD1_0998, B6BG97)
  2 [molybdopterin-synthase sulfur-carrier protein]-C-terminal-Gly-aminoethanethioate + cyclic pyranopterin phosphate + H2O = molybdopterin + 2 [molybdopterin-synthase sulfur-carrier protein]-C-terminal Gly-Gly + 2 H(+) [RHEA:26333]
Member: molybdopterin adenylyltransferase (EC 2.7.7.75). Genes: mogA (SMGD1_2784, B6BJQ9)
  molybdopterin + ATP + H(+) = adenylyl-molybdopterin + diphosphate [RHEA:31331]
Member: molybdopterin molybdotransferase (EC 2.10.1.1). Genes: moeA2 (SMGD1_0997, B6BG96), moeA3 (SMGD1_1554, B6BHS7), moeA (SMGD1_0127, B6BLJ7)
  adenylyl-molybdopterin + molybdate = Mo-molybdopterin + AMP + H(+) [RHEA:35047]
Member: cyclic pyranopterin monophosphate synthase (EC 4.6.1.17). Genes: moaC (SMGD1_1154, B6BGP7)
  (8S)-3',8-cyclo-7,8-dihydroguanosine 5'-triphosphate = cyclic pyranopterin phosphate + diphosphate [RHEA:49580]

Pathway: molybdopterin biosynthesis (cofactor biosynthesis) in Sulfurimonas gotlandica GD1.
